Folate biosynthesis in Glycine max
Subsystem of Path2Models BMID000000141055, a genome-scale metabolic model of Glycine max. It holds 22 reactions and 22 genes.
The model assigns no subsystems; reactions are grouped by the KEGG pathway of their KEGG reaction, so a group may be only a fragment of its pathway. Arrows are two-way because the pipeline did not curate directions.

1. dihydrofolate:NAD+ oxidoreductase, EC 1.5.1.3
   H(+) + NADH(2-) + folate ⇌ dihydrofolate(2-) + NAD(+)  (intracellular)
   Genes: LOC100786311 or LOC100786329 or LOC100788658 or DHFR-TS

2. 5,6,7,8-tetrahydrofolate:NAD+ oxidoreductase, EC 1.5.1.3
   H(+) + NADH(2-) + dihydrofolate(2-) ⇌ (6S)-5,6,7,8-tetrahydrofolate + NAD(+)  (intracellular)
   Genes: LOC100786311 or LOC100786329 or LOC100788658 or DHFR-TS

3. 5,6,7,8-tetrahydrofolate:NAD+ oxidoreductase, EC 1.5.1.3
   2 H(+) + 2 NADH(2-) + folate ⇌ (6S)-5,6,7,8-tetrahydrofolate + 2 NAD(+)  (intracellular)
   Genes: LOC100786311 or LOC100786329 or LOC100788658 or DHFR-TS

4. 5,6,7,8-tetrahydrofolate:NADP+ oxidoreductase, EC 1.5.1.3
   H(+) + dihydrofolate(2-) + NADPH ⇌ NADP(+) + (6S)-5,6,7,8-tetrahydrofolate  (intracellular)
   Genes: LOC100786311 or LOC100786329 or LOC100788658 or DHFR-TS

5. dihydrofolate:NADP+ oxidoreductase, EC 1.5.1.3
   H(+) + NADPH + folate ⇌ dihydrofolate(2-) + NADP(+)  (intracellular)
   Genes: LOC100786311 or LOC100786329 or LOC100788658 or DHFR-TS

6. 7,8-dihydropteroate:L-glutamate ligase (ADP-forming), EC 6.3.2.12, 6.3.2.17
   H(+) + dihydrofolate(2-) + ADP + phosphate ⇌ ATP + L-glutamate + 7,8-dihydropteroate  (intracellular)
   Genes: LOC100805027 or LOC100810539 or LOC100811054 or LOC100811863

7. 2-amino-4-hydroxy-6-hydroxymethyl-7,8-dihydropteridine-diphosphate:4-aminobenzoate 2-amino-4-hydroxydihydropteridine-6-methenyltransferase, EC 2.5.1.15
   2-Amino-4-hydroxy-6-hydroxymethyl-7,8-dihydropteridine diphosphate + 4-aminobenzoate ⇌ diphosphate(3-) + 7,8-dihydropteroate  (intracellular)
   Genes: LOC100808899

8. 2-amino-4-hydroxy-6-hydroxymethyl-7,8-dihydropteridine:4-aminobenzoate 2-amino-4-hydroxydihydropteridine-6-methenyltransferase, EC 2.5.1.15
   H2O + 7,8-dihydropteroate ⇌ 4-aminobenzoate + 2-amino-6-(hydroxymethyl)-7,8-dihydropteridin-4-ol  (intracellular)
   Genes: LOC100808899

9. ATP:2-amino-4-hydroxy-6-hydroxymethyl-7,8-dihydropteridine 6'-pyrophosphotransferase, EC 2.7.6.3
   H(+) + 2-Amino-4-hydroxy-6-hydroxymethyl-7,8-dihydropteridine diphosphate + AMP ⇌ ATP + 2-amino-6-(hydroxymethyl)-7,8-dihydropteridin-4-ol  (intracellular)
   Genes: LOC100808899

10. 2-amino-4-hydroxy-6-(D-erythro-1,2,3-trihydroxypropyl)-7,8-dihydropteridine glycolaldehyde-lyase, EC 4.1.2.25
   7,8-dihydroneopterin ⇌ glycolaldehyde + 2-amino-6-(hydroxymethyl)-7,8-dihydropteridin-4-ol  (intracellular)
   Genes: LOC100526908 or LOC100527653

11. GTP 8,9-lyase (cyclic pyranopterin monophosphate-forming), EC 4.1.99.18
   H2O + GTP ⇌ diphosphate(3-) + cyclic pyranopterin monophosphate hydrate  (intracellular)
   Genes: LOC100527711 or LOC100776612 or LOC100781968

12. R09395
   cyclic pyranopterin monophosphate hydrate + 2 a sulfur acceptor ⇌ Molybdopterin  (intracellular)
   Genes: LOC100527353 or LOC100786918 or LOC100793056

13. chorismate:L-glutamine aminotransferase, EC 2.6.1.85
   chorismate(2-) + L-glutamine zwitterion ⇌ 4-amino-4-deoxychorismate(1-) + L-glutamate  (intracellular)
   Genes: LOC100804116

14. Tetrahydrofolyl-[Glu](n):L-glutamate gamma-ligase (ADP-forming), EC 6.3.2.17
   Tetrahydrofolyl-[Glu](n) + ATP + L-glutamate ⇌ Tetrahydrofolyl-[Glu](n) + ADP + phosphate  (intracellular)
   Genes: LOC100805027 or LOC100810539 or LOC100811054 or LOC100811863

15. tetrahydropteroyl-poly-gamma-glutamate gamma-glutamylhydrolase, EC 3.4.19.9
   (6S)-5,6,7,8-tetrahydrofolate + L-glutamate ⇌ Tetrahydrofolyl-[Glu](n) + H2O  (intracellular)
   Genes: LOC100796947

16. Tetrahydrofolate:L-glutamate gamma-ligase (ADP-forming), EC 6.3.2.17
   ATP + (6S)-5,6,7,8-tetrahydrofolate + L-glutamate ⇌ a tetrahydrofolate-glutamate + ADP + phosphate  (intracellular)
   Genes: LOC100805027 or LOC100810539 or LOC100811054 or LOC100811863

17. 5,6,7,8-tetrahydrofolate:NADP+ oxidoreductase, EC 1.5.1.3
   2 H(+) + 2 NADPH + folate ⇌ 2 NADP(+) + (6S)-5,6,7,8-tetrahydrofolate  (intracellular)
   Genes: LOC100786311 or LOC100786329 or LOC100788658 or DHFR-TS

18. 2-Amino-4-hydroxy-6-(erythro-1,2,3-trihydroxypropyl) dihydropteridine triphosphate hydrolase, EC 3.5.4.16
   H(+) + H2O + 7,8-dihydroneopterin 3'-triphosphate(4-) ⇌ 2,5-Diamino-6-(5'-triphosphoryl-3',4'-trihydroxy-2'-oxopentyl)- amino-4-oxopyrimidine  (intracellular)
   Genes: LOC100783814 or LOC100816351

19. 2,5-Diaminopyrimidine nucleoside triphosphate mutase, EC 3.5.4.16
   H(+) + triaminopyrimidine triphosphate ⇌ 2,5-Diamino-6-(5'-triphosphoryl-3',4'-trihydroxy-2'-oxopentyl)- amino-4-oxopyrimidine  (intracellular)
   Genes: LOC100783814 or LOC100816351

20. GTP 8,9-hydrolase, EC 3.5.4.16
   H(+) + H2O + GTP ⇌ Formamidopyrimidine nucleoside triphosphate  (intracellular)
   Genes: LOC100783814 or LOC100816351

21. formamidopyrimidine nucleoside triphosphate amidohydrolase, EC 3.5.4.16
   H2O + Formamidopyrimidine nucleoside triphosphate ⇌ 2 H(+) + formate + triaminopyrimidine triphosphate  (intracellular)
   Genes: LOC100783814 or LOC100816351

22. 2-Amino-4-hydroxy-6-(erythro-1,2,3-trihydroxypropyl) dihydropteridine triphosphate phosphohydrolase (alkaline optimum), EC 3.1.3.1
   3 H2O + 7,8-dihydroneopterin 3'-triphosphate(4-) ⇌ 2 H(+) + 3 phosphate + 7,8-dihydroneopterin  (intracellular)
   Genes: HS1